S-adenosyl-L-methionine biosynthesis in Oxobacter pfennigii

Class: Amino-acid biosynthesis. Proteins placed by automatic annotation (unreviewed entries).

Sub-pathway: S-adenosyl-L-methionine from L-methionine
Step 1 of 1: methionine adenosyltransferase (EC 2.5.1.6). Genes: metK (OXPF_17970, A0A0P8W9R1)
  L-methionine + ATP + H2O = S-adenosyl-L-methionine + phosphate + diphosphate [RHEA:21080]
